Glutamate metabolism in Micrococcus luteus RIT304
Subsystem of AGORA2 Micrococcus luteus RIT304, a genome-scale metabolic model of Micrococcus luteus RIT304, version 2.01. It holds 9 reactions and 11 genes.
Reactions are grouped by the subsystem they have in other AGORA2 strains.

1. glutamate racemase (GLUR), EC 5.1.1.3
   D-Glutamate ⇌ L-glutamate  (cytoplasm)
   Genes: Micrococcus_luteus_RIT304__.RAST.CDS.2274
   MetaNetX MNXR31606

2. 4-aminobutyrate transaminase (ABTAr), EC 2.6.1.19
   4-Aminobutanoate + 2-Oxoglutarate ⇌ L-glutamate + Succinic semialdehyde  (cytoplasm)
   Genes: Micrococcus_luteus_RIT304__.RAST.CDS.2114
   MetaNetX MNXR30569

3. Glutamine Synthetase (GLNS), EC 6.3.1.2
   ATP + L-glutamate + Ammonium → ADP + L-glutamine + H+ + phosphate  (cytoplasm)
   Genes: Micrococcus_luteus_RIT304__.RAST.CDS.2030 or Micrococcus_luteus_RIT304__.RAST.CDS.2033
   Rhea 16172; KEGG R00253; MetaNetX MNXR100024

4. glutaminase (GLUN), EC 1.4.1.13, 1.4.7.1, 3.5.1.2, 3.5.1.38, 4.3.3.6, 6.3.4.2, 6.3.5.2, 6.3.5.4, 6.3.5.5
   L-glutamine + H2O → L-glutamate + Ammonium  (cytoplasm)
   Genes: Micrococcus_luteus_RIT304__.RAST.CDS.1485 or Micrococcus_luteus_RIT304__.RAST.CDS.1265
   Rhea 15892; KEGG R00256; MetaNetX MNXR100030

5. glutamate dehydrogenase (NAD) (GLUDxi), EC 1.4.1.4
   L-glutamate + H2O + NAD+ → 2-Oxoglutarate + H+ + NADH + Ammonium  (cytoplasm)
   Genes: Micrococcus_luteus_RIT304__.RAST.CDS.2329
   MetaNetX MNXR82979

6. glutamate dehydrogenase (NADP) (GLUDy), EC 1.4.1.4
   L-glutamate + H2O + NADP+ ⇌ 2-Oxoglutarate + H+ + NADPH + Ammonium  (cytoplasm)
   Genes: Micrococcus_luteus_RIT304__.RAST.CDS.2329 or Micrococcus_luteus_RIT304__.RAST.CDS.252
   MetaNetX MNXR82980

7. L-Glutamate:NADP+ oxidoreductase (transaminating) (GLUOX), EC 1.4.1.13
   2 L-glutamate + NADP+ ⇌ 2-Oxoglutarate + L-glutamine + H+ + NADPH  (cytoplasm)
   Genes: Micrococcus_luteus_RIT304__.RAST.CDS.1115 and Micrococcus_luteus_RIT304__.RAST.CDS.1116
   MetaNetX MNXR31609

8. 1-pyrroline-5-carboxylate dehydrogenase (P5CD), EC 1.5.1.12
   1-Pyrroline-5-carboxylate + 2 H2O + NAD+ → L-glutamate + H+ + NADH  (cytoplasm)
   Genes: Micrococcus_luteus_RIT304__.RAST.CDS.1159
   MetaNetX MNXR69619

9. 1-pyrroline-5-carboxylate dehydrogenase (PUTA3), EC 1.5.1.12
   L-Glutamate 5-semialdehyde + H2O + NAD+ → L-glutamate + 2 H+ + NADH  (cytoplasm)
   Genes: Micrococcus_luteus_RIT304__.RAST.CDS.1159
   MetaNetX MNXR32297

Genes: Micrococcus_luteus_RIT304__.RAST.CDS.2114, Micrococcus_luteus_RIT304__.RAST.CDS.2030, Micrococcus_luteus_RIT304__.RAST.CDS.2033, Micrococcus_luteus_RIT304__.RAST.CDS.2329, Micrococcus_luteus_RIT304__.RAST.CDS.252, Micrococcus_luteus_RIT304__.RAST.CDS.1485, Micrococcus_luteus_RIT304__.RAST.CDS.1265, Micrococcus_luteus_RIT304__.RAST.CDS.1115, Micrococcus_luteus_RIT304__.RAST.CDS.1116, Micrococcus_luteus_RIT304__.RAST.CDS.2274, Micrococcus_luteus_RIT304__.RAST.CDS.1159